Fatty acid biosynthesis in Alteromonas pelagimontana

Class: Lipid metabolism. Proteins placed by automatic annotation (unreviewed entries).

Member: enoyl-[acyl-carrier-protein] reductase (NADH) (EC 1.3.1.9); trans-2-enoyl-CoA reductase (NAD(+)) (EC 1.3.1.44). Genes: fabV (CA267_012735, A0A6M4MG39)
  a 2,3-saturated acyl-[ACP] + NAD(+) = a (2E)-enoyl-[ACP] + NADH + H(+) [RHEA:10240]
  a 2,3-saturated acyl-CoA + NAD(+) = a (2E)-enoyl-CoA + NADH + H(+) [RHEA:18177]
Member: beta-ketoacyl-[acyl-carrier-protein] synthase III (EC 2.3.1.180). Genes: fabH (CA267_000885, A0A6M4M8D3)
  malonyl-[ACP] + acetyl-CoA + H(+) = 3-oxobutanoyl-[ACP] + CO2 + CoA [RHEA:12080]
Member: 3-hydroxyacyl-[acyl-carrier-protein] dehydratase (EC 4.2.1.59); trans-2-decenoyl-[acyl-carrier-protein] isomerase (EC 5.3.3.14). Genes: fabA (CA267_018610, A0A6M4MJ50)
  a (3R)-hydroxyacyl-[ACP] = a (2E)-enoyl-[ACP] + H2O [RHEA:13097]
  (3R)-hydroxydecanoyl-[ACP] = (2E)-decenoyl-[ACP] + H2O [RHEA:41860]
  (2E)-decenoyl-[ACP] = (3Z)-decenoyl-[ACP] [RHEA:23568]
Member: 3-oxoacyl-[acyl-carrier-protein] reductase (EC 1.1.1.100). Genes: fabG (CA267_000875, A0A6M4M9U9)
  a (3R)-hydroxyacyl-[ACP] + NADP(+) = a 3-oxoacyl-[ACP] + NADPH + H(+) [RHEA:17397]
Member: beta-ketoacyl-[acyl-carrier-protein] synthase I (EC 2.3.1.41). Genes: fabB (CA267_016450, A0A6M4MJF0)
  a fatty acyl-[ACP] + malonyl-[ACP] + H(+) = a 3-oxoacyl-[ACP] + holo-[ACP] + CO2 [RHEA:22836]
  (3Z)-decenoyl-[ACP] + malonyl-[ACP] + H(+) = 3-oxo-(5Z)-dodecenoyl-[ACP] + holo-[ACP] + CO2 [RHEA:54940]
Member: beta-ketoacyl-[acyl-carrier-protein] synthase I (EC 2.3.1.41); beta-ketoacyl-[acyl-carrier-protein] synthase II (EC 2.3.1.179). Genes: fabF (CA267_000865, A0A6M4M9I2)
  a fatty acyl-[ACP] + malonyl-[ACP] + H(+) = a 3-oxoacyl-[ACP] + holo-[ACP] + CO2 [RHEA:22836]
  (9Z)-hexadecenoyl-[ACP] + malonyl-[ACP] + H(+) = 3-oxo-(11Z)-octadecenoyl-[ACP] + holo-[ACP] + CO2 [RHEA:55040]
Other members. Genes: acpP (CA267_000870, A0A6M4M8Z1), CA267_009235 (A0A6M4MDP4), CA267_008295 (A0A6M4MF34)
